Pathway: Cadherin signaling - Puccinia graminis
KEGG pathway pgr04519
Organism: Puccinia graminis (Eukaryotes > Fungi > Basidiomycetes > Pucciniomycetes)
Derived from the reference map by orthology, which does not show that the pathway is active here.

## Interactions and regulation (reference wiring, genes placed by orthology)
- Key: -> activation, -| inhibition, => induced expression, =| repressed expression, --- binding, -+- dissociation, ..> indirect effect, -/- lost interaction, ... state change.
- PGTG_01829 [MOB1]/PGTG_03308 [MOB1] -| PGTG_02040 [TEAD] (phosphorylation)

## Genes
- PGTG_07957: Ras-like C3 botulinum toxin substrate 1 [K04392]
- PGTG_01413: CMGC/GSK protein kinase [K03083; EC 2.7.11.26]
- PGTG_01829: hypothetical protein [K06685]
- PGTG_03308: hypothetical protein [K06685]
- PGTG_02040: hypothetical protein [K09448]
- PGTG_03066: Ras family protein [K07827]
- PGTG_12904: Ras-like protein [K07827]
- PGTG_06617: CMGC/MAPK protein kinase [K04371; EC 2.7.11.24]
- PGTG_13814: CMGC/MAPK protein kinase [K04371; EC 2.7.11.24]
- PGTG_17888: CMGC/MAPK protein kinase [K04371; EC 2.7.11.24]
- PGTG_10474: 14-3-3 family protein [K06630]
- PGTG_19162: 14-3-3 family protein [K06630]
- PGTG_02218: actin-like protein 2 [K17260]
- PGTG_08949: actin-like protein 3 [K18584]
- PGTG_02224: hypothetical protein [K05757]
- PGTG_10704: hypothetical protein [K05758]
- PGTG_04336: hypothetical protein [K05756]
- PGTG_09132: actin-like protein 2/3 complex subunit 4 [K05755]
- PGTG_04942: hypothetical protein [K05754]
- PGTG_02370: serine/threonine-protein phosphatase PP1 [K06269; EC 3.1.3.16]
- PGTG_12180: protein phosphatase [K06269; EC 3.1.3.16]
- PGTG_04715: CMGC/MAPK/P38 protein kinase [K04441; EC 2.7.11.24]
- PGTG_00428: myosin I [K10356]
